Organism: Maribellus comscasis WC007, genome GCF_009762775.1 (Bacteroidota); 3 of 18 orthologous groups of one pathway present.

- VirB4, Type IV secretion system ATPase VirB4 (COG3451): GM418_RS19460 (WP_158868907.1, 832 aa), GM418_RS21105 (WP_158869209.1, 804 aa), GM418_RS22870 (WP_158869527.1, 832 aa), GM418_RS29890 (WP_158871866.1, 825 aa), GM418_RS30210 (WP_158871970.1, 803 aa)
- VirD4, Type IV secretion/DNA transfer system ATPase VirD4/TraG/TraD (COG3505): GM418_RS14565 (WP_158867538.1, 457 aa), GM418_RS19415 (WP_158868898.1, 656 aa), GM418_RS20180 (WP_217447843.1, 670 aa), GM418_RS21145 (WP_158869217.1, 638 aa), GM418_RS22920 (WP_158869537.1, 669 aa), GM418_RS29850 (WP_158871850.1, 648 aa), GM418_RS30170 (WP_158871953.1, 639 aa)
- TrbF, Type IV secretion/DNA transfer system protein TrbF, VirB8/TrbF family (COG3701): GM418_RS20265 (WP_158869058.1, 207 aa), GM418_RS21125 (WP_158869213.1, 208 aa), GM418_RS22850 (WP_158869523.1, 207 aa), GM418_RS29870 (WP_158871858.1, 208 aa), GM418_RS30190 (WP_158871962.1, 208 aa)
Not found in this genome: VirB1 (COG6031), VirB2 (COG3838), VirB3 (COG3702), VirB5 (COG6032), VirB6 (COG3704), VirB7 (COG6033), VirB8 (COG3736), VirB9 (COG3504), VirB10 (COG2948), VirB11 (COG0630), VirD2 (COG3843), VirJ (COG3946), TraF (COG4959), TrbD (COG5268), TrbL (COG3846)

Pathway or system: Type IV secretion system.
